A/V-type ATP synthase in Pelolinea submarina MO-CFX1

Genome GCF_003966975.1 (Chloroflexota); 7 of 8 orthologous groups present.

- NtpA, Archaeal/vacuolar-type H+-ATPase catalytic subunit A/Vma1 (COG1155; EC 7.1.2.2): Pelsub_RS00250 (WP_116225076.1, 610 aa)
  ATP + H2O + 4 H(+)(in) = ADP + phosphate + 5 H(+)(out)
- NtpB, Archaeal/vacuolar-type H+-ATPase subunit B/Vma2 (COG1156; EC 7.1.2.2): Pelsub_RS00245 (WP_116225075.1, 469 aa)
  ATP + H2O + 4 H(+)(in) = ADP + phosphate + 5 H(+)(out)
- NtpI, Archaeal/vacuolar-type H+-ATPase subunit I/STV1 (COG1269; EC 7.1.2.2): Pelsub_RS00275 (WP_116225081.1, 645 aa)
  ATP + H2O + 4 H(+)(in) = ADP + phosphate + 5 H(+)(out)
- NtpE, Archaeal/vacuolar-type H+-ATPase subunit E/Vma4 (COG1390; EC 7.1.2.2): Pelsub_RS00265 (WP_116225079.1, 203 aa)
  ATP + H2O + 4 H(+)(in) = ADP + phosphate + 5 H(+)(out)
- NtpD, Archaeal/vacuolar-type H+-ATPase subunit D/Vma8 (COG1394; EC 7.1.2.2): Pelsub_RS00240 (WP_116225074.1, 232 aa)
  ATP + H2O + 4 H(+)(in) = ADP + phosphate + 5 H(+)(out)
- NtpF, Archaeal/vacuolar-type H+-ATPase subunit F/Vma7 (COG1436; EC 7.1.2.2): Pelsub_RS00255 (WP_116225077.1, 113 aa)
  ATP + H2O + 4 H(+)(in) = ADP + phosphate + 5 H(+)(out)
- NtpC, Archaeal/vacuolar-type H+-ATPase subunit C/Vma6 (COG1527; EC 7.1.2.2): Pelsub_RS00260 (WP_116225078.1, 354 aa)
  ATP + H2O + 4 H(+)(in) = ADP + phosphate + 5 H(+)(out)
Not found in this genome: NtpH (COG2811)
